MapMan bin: Vesicle trafficking > multi-pathway trafficking regulation > vesicle tethering > RAB-GTPase membrane association > RAB-GDI displacement factor (GDF) activities
Species: Marchantia polymorpha
Database: MapMan bin assignment (MapMan store resource 538)
Identifier: 22.5.2.4.3
Parent bin: Vesicle trafficking > multi-pathway trafficking regulation > vesicle tethering > RAB-GTPase membrane association
Child terms with annotated genes: Vesicle trafficking > multi-pathway trafficking regulation > vesicle tethering > RAB-GTPase membrane association > RAB-GDI displacement factor (GDF) activities > B-G-class Rab-GDF protein (1); Vesicle trafficking > multi-pathway trafficking regulation > vesicle tethering > RAB-GTPase membrane association > RAB-GDI displacement factor (GDF) activities > H-class Rab-GDF protein (1)

Vesicle trafficking > multi-pathway trafficking regulation > vesicle tethering > RAB-GTPase membrane association > RAB-GDI displacement factor (GDF) activities > B-G-class Rab-GDF protein (1):
mapoly0065s0006

Vesicle trafficking > multi-pathway trafficking regulation > vesicle tethering > RAB-GTPase membrane association > RAB-GDI displacement factor (GDF) activities > H-class Rab-GDF protein (1):
- mapoly0124s0020
